Organism: Rattus norvegicus (translated from human by orthology)
Evidence: text mining, prediction, high-throughput screens or automatic expansion of pathway diagrams; not curated as such by hand

Text-mined or predicted regulation:
1. A0A0G2JSI8 induces transcription of [this gene product] [ExTRI; PMID 9727045]
2. A0A8I5ZMQ8 induces transcription of [this gene product] [ExTRI; PMID 9756895]
3. A6HJ62 induces transcription of [this gene product] [ExTRI; PMID 9671750]
4. A6JDG0 induces transcription of [this gene product] [ExTRI; PMID 10605024]
5. Irf1 induces transcription of [this gene product] [ExTRI; PMID 21345967]
6. Ncoa3 induces transcription of [this gene product] [ExTRI; PMID 17360478]
7. Nfatc3 (Nuclear factor of activated T-cells, cytoplasmic 3) induces transcription of [this gene product] [ExTRI; PMID 21525433]
8. Pax3 induces transcription of [this gene product] [ExTRI; PMID 10605024]
9. Rel induces transcription of [this gene product] [ExTRI; PMID 12414938]
10. Tbp induces transcription of [this gene product] [ExTRI; PMID 11690643]
11. Transcription factors without a cited paper, each regulates transcription of [this gene product]: Nfic [RegNetwork, TRED, DoRothEA confidence D]

Target: Q6MG79
Identifier: Q6MG79